GDP-alpha-D-mannose biosynthesis in Apaloderma vittatum

Class: Nucleotide-sugar biosynthesis. Proteins placed by automatic annotation (unreviewed entries).

Sub-pathway: alpha-D-mannose 1-phosphate from D-fructose 6-phosphate
Step 1 of 2: mannose-6-phosphate isomerase (EC 5.3.1.8). Genes: N311_13054 (A0A091PFY2)
  D-mannose 6-phosphate = D-fructose 6-phosphate [RHEA:12356]
Step 2 of 2: phosphomannomutase (EC 5.4.2.8). Genes: N311_07579 (A0A091NA61)
  alpha-D-mannose 1-phosphate = D-mannose 6-phosphate [RHEA:11140]
